# Monobactam biosynthesis - Streptomyces rutgersensis
KEGG pathway srug00261
Organism: Streptomyces rutgersensis (Prokaryotes > Bacteria > Actinomycetota > Streptomyces)
The steps and any description are KEGG's general ones. This genome's genes are matched to them by orthology.
Class: Metabolism > Biosynthesis of other secondary metabolites

Monobactams are beta-lactam antibiotics containing a monocyclic beta-lactam nucleus, which is structurally different from penicillin and cephalosporin core structures with another fused ring. This diagram shows biosynthesis of nocardicin A, a naturally occurring monobactam, via the pentapeptide formed by condensation of L-4-hydroxyphenylglycine (L-pHPG), L-arginine and L-serine. Other naturally occurring monobactams are also shown but the biosynthetic pathway is not yet fully characterized. Sulfazecin and other 3-aminomonobactamic acid derivatives are derived from serine or threonine, and tabtoxinine-beta-lactam is a phytotoxin. Aztreonam, a synthetic monobactam originally isolated as SQ 26,180 from Chromobacterium violaceum, is the first clinically used monobactam.

Reactions:
- L-4-Hydroxyphenylglycine + L-Arginine + L-Serine => Nocardicin G. 5 ATP + 3 L-4-Hydroxyphenylglycine + L-Arginine + L-Serine + H2O <=> 5 AMP + 5 Diphosphate + Nocardicin G + L-4-Hydroxyphenylglycyl-L-arginine (R10880). Catalysed by MbtH protein: F0345_12005, F0345_13165, F0345_13480.
- L-Aspartate => 4-Phospho-L-aspartate. ATP + L-Aspartate <=> ADP + 4-Phospho-L-aspartate (R00480, EC 2.7.2.4). Catalysed by aspartate kinase: F0345_13085.
- Sulfate => Adenylyl sulfate. ATP + Sulfate <=> Diphosphate + Adenylyl sulfate (R00529, EC 2.7.7.4). Catalysed by sulfate adenylyltransferase subunit 1: F0345_24095; sulfate adenylyltransferase subunit 2: cysD (F0345_24100).
- Pyruvate + L-Aspartate 4-semialdehyde => (2S,4S)-4-Hydroxy-2,3,4,5-tetrahydrodipicolinate. L-Aspartate 4-semialdehyde + Pyruvate <=> (2S,4S)-4-Hydroxy-2,3,4,5-tetrahydrodipicolinate + H2O (R10147, EC 4.3.3.7). Catalysed by 4-hydroxy-tetrahydrodipicolinate synthase: F0345_01800, F0345_22375.
- (2S,4S)-4-Hydroxy-2,3,4,5-tetrahydrodipicolinate => 2,3,4,5-Tetrahydrodipicolinate. 2,3,4,5-Tetrahydrodipicolinate + NAD+ + H2O <=> (2S,4S)-4-Hydroxy-2,3,4,5-tetrahydrodipicolinate + NADH + H+ (R04198, EC 1.17.1.8). Catalysed by 4-hydroxy-tetrahydrodipicolinate reductase: F0345_22350.
- (2S,4S)-4-Hydroxy-2,3,4,5-tetrahydrodipicolinate => 2,3,4,5-Tetrahydrodipicolinate. 2,3,4,5-Tetrahydrodipicolinate + NADP+ + H2O <=> (2S,4S)-4-Hydroxy-2,3,4,5-tetrahydrodipicolinate + NADPH + H+ (R04199, EC 1.17.1.8). Catalysed by 4-hydroxy-tetrahydrodipicolinate reductase: F0345_22350.
- L-Tyrosine + 4-Hydroxyphenylglyoxylate => L-4-Hydroxyphenylglycine + 3-(4-Hydroxyphenyl)pyruvate. 4-Hydroxyphenylglyoxylate + L-Tyrosine <=> L-4-Hydroxyphenylglycine + 3-(4-Hydroxyphenyl)pyruvate (R06626, EC 2.6.1.103). Catalysed by (S)-3,5-dihydroxyphenylglycine transaminase: F0345_18380, F0345_27915.
- 3-(4-Hydroxyphenyl)pyruvate => (S)-4-Hydroxymandelate. 3-(4-Hydroxyphenyl)pyruvate + Oxygen <=> (S)-4-Hydroxymandelate + CO2 (R06632, EC 1.13.11.46). Catalysed by 4-hydroxymandelate synthase: hppD (F0345_27930).
- (S)-4-Hydroxymandelate => 4-Hydroxyphenylglyoxylate. (S)-4-Hydroxymandelate + Oxygen <=> 4-Hydroxyphenylglyoxylate + Hydrogen peroxide (R06633, EC 1.1.3.46). Catalysed by 4-hydroxymandelate oxidase: F0345_27910.

Other genes on the map:
- F0345_08375: aspartate-semialdehyde dehydrogenase [K00133; EC 1.2.1.11]
- F0345_13080: aspartate-semialdehyde dehydrogenase [K00133; EC 1.2.1.11]

Compounds on the reference map, across all species:
S-Adenosyl-L-methionine; Pyruvate; L-Aspartate; Sulfate; L-Arginine; L-Serine; L-Tyrosine; L-Threonine; Adenylyl sulfate; L-Aspartate 4-semialdehyde; Isonocardicin A; 3-(4-Hydroxyphenyl)pyruvate; Nocardicin E; Nocardicin A; 4-Phospho-L-aspartate; (S)-4-Hydroxymandelate; 4-Hydroxyphenylglyoxylate; 2,3,4,5-Tetrahydrodipicolinate; N-Acetyl-L-2-amino-6-oxopimelate; L-4-Hydroxyphenylglycine; SQ 26180; Nocardicin C; Isonocardicin C; Nocardicin G; (2S,4S)-4-Hydroxy-2,3,4,5-tetrahydrodipicolinate; C20911; C20912; C20913; C20914; C20915; C20916; Tabtoxin; Tabtoxinine-beta-lactam; Isotabtoxin; Tabtoxinine-delta-lactam; N1-Acetyl-tabtoxinine-beta-lactam; Sulfazecin; MM 42842; 3alpha-Hydroxy-3-aminoacylmonobactamic acid

Related pathways:
- Alanine, aspartate and glutamate metabolism; Glycine, serine and threonine metabolism; Lysine biosynthesis; Phenylalanine, tyrosine and tryptophan biosynthesis
